Organism: Malus domestica
Source: MapMan bin assignment (PLAZA 5.0)

Genes assigned to this bin (2):
- MD05G1209200
- MD10G1195600

MapMan bin: Lipid metabolism > lipid trafficking > endoplasmic reticulum-plastid lipid transfer > TGD lipid importer complex > permease component TGD1
Identifier: 5.8.2.2.1
Parent bin: Lipid metabolism > lipid trafficking > endoplasmic reticulum-plastid lipid transfer > TGD lipid importer complex
